Membrane Lipid Metabolism in Bhargavaea cecembensis DSE10
Subsystem of EMBL GEMs Bhargavaea cecembensis DSE10, a genome-scale metabolic model of Bhargavaea cecembensis DSE10. It holds 48 reactions and 24 genes.
The model file names no subsystems; reactions are grouped by the subsystem or pathway that their identifiers have in BiGG, VMH, KEGG or MetaCyc, so a group may be only a fragment of its pathway.

reaction | equation | compartment | EC | gene rule | PMID
ACACT8r: Acetyl-CoA acyltransferase (hexadecanoyl-CoA), (r) | 3-Oxooctadecanoyl-CoA + CoA <-> Acetyl-CoA + Palmitoyl-CoA (n-C16:0CoA) | cytosol | - | WP_008298526.1 | -
ACACT1r: Acetyl-CoA C-acetyltransferase | 2 Acetyl-CoA <-> Acetoacetyl-CoA + CoA | cytosol | 2.3.1.9 | WP_008296618.1 or WP_008297069.1 or WP_008297893.1 or WP_008298110.1 or WP_008298526.1 or WP_008299276.1 | -
HACD1: 3-hydroxyacyl-CoA dehydrogenase (acetoacetyl-CoA) | Acetoacetyl-CoA + H+ + NADH <-> (S)-3-Hydroxybutanoyl-CoA + NAD+ | cytosol | 1.1.1.35 | WP_008298546.1 or WP_035001661.1 | -
ECOAH1: 3-hydroxyacyl-CoA dehydratase (3-hydroxybutanoyl-CoA) | (S)-3-Hydroxybutanoyl-CoA <-> Crotonoyl-CoA + H2O | cytosol | 4.2.1.55 | WP_008298543.1 or WP_008298544.1 or WP_008298754.1 | -
ACOAD1f: Acyl-CoA dehydrogenase (butanoyl-CoA) | Butanoyl-CoA + FAD <-> Crotonoyl-CoA + FADH2 | cytosol | 1.3.99.3 | WP_008296539.1 or WP_008299272.1 | -
HACD1i: 3-hydroxyacyl-CoA dehydrogenase (acetoacetyl-CoA) | (S)-3-Hydroxybutanoyl-CoA + NAD+ -> Acetoacetyl-CoA + H+ + NADH | cytosol | 1.1.1.35 | WP_008299275.1 | -
ACACT2r: Acetyl-CoA C-acyltransferase (butanoyl-CoA) (r) | Acetyl-CoA + Butanoyl-CoA <-> 3-Oxohexanoyl-CoA + CoA | cytosol | 2.3.1.9 | WP_008297069.1 or WP_008298526.1 or WP_008299276.1 or WP_008300326.1 | -
HACD2: 3-hydroxyacyl-CoA dehydrogenase (3-oxohexanoyl-CoA) | 3-Oxohexanoyl-CoA + H+ + NADH <-> (S)-3-Hydroxyhexanoyl-CoA + NAD+ | cytosol | 1.1.1.35 | WP_008298546.1 or WP_008300323.1 or WP_035001661.1 | -
ECOAH2: 3-hydroxyacyl-CoA dehydratase (3-hydroxyhexanoyl-CoA) | (S)-3-Hydroxyhexanoyl-CoA <-> H2O + Trans-Hex-2-enoyl-CoA | cytosol | 4.2.1.74 | WP_008298543.1 or WP_008298544.1 or WP_008298754.1 or WP_008300261.1 or WP_008301166.1 | -
ACOAD2f: Acyl-CoA dehydrogenase (hexanoyl-CoA) | FAD + Hexanoyl-CoA (n-C6:0CoA) <-> FADH2 + Trans-Hex-2-enoyl-CoA | cytosol | 1.3.99.3 | WP_008296539.1 or WP_008299272.1 | -
HACD2i: 3-hydroxyacyl-CoA dehydrogenase (3-oxohexanoyl-CoA) | (S)-3-Hydroxyhexanoyl-CoA + NAD+ -> 3-Oxohexanoyl-CoA + H+ + NADH | cytosol | 1.1.1.35 | WP_008299275.1 | -
ACACT3r: Acetyl-CoA C-acyltransferase (hexanoyl-CoA) (r) | Acetyl-CoA + Hexanoyl-CoA (n-C6:0CoA) <-> 3-Oxooctanoyl-CoA + CoA | cytosol | 2.3.1.9 | WP_008298526.1 or WP_008299276.1 or WP_008300326.1 | -
HACD3: 3-hydroxyacyl-CoA dehydrogenase (3-oxooctanoyl-CoA) | 3-Oxooctanoyl-CoA + H+ + NADH <-> (S)-3-Hydroxyoctanoyl-CoA + NAD+ | cytosol | 1.1.1.35 | WP_008298546.1 or WP_008300323.1 or WP_035001661.1 | -
ECOAH3: 3-hydroxyacyl-CoA dehydratase (3-hydroxyoctanoyl-CoA) | (S)-3-Hydroxyoctanoyl-CoA <-> H2O + Trans-Oct-2-enoyl-CoA | cytosol | 4.2.1.74 | WP_008298543.1 or WP_008298544.1 or WP_008298754.1 or WP_008300261.1 or WP_008301166.1 | -
ACOAD3f: Acyl-CoA dehydrogenase (octanoyl-CoA) | FAD + Octanoyl-CoA (n-C8:0CoA) <-> FADH2 + Trans-Oct-2-enoyl-CoA | cytosol | 1.3.99.3 | WP_008299272.1 | -
HACD3i: 3-hydroxyacyl-CoA dehydrogenase (3-oxooctanoyl-CoA) | (S)-3-Hydroxyoctanoyl-CoA + NAD+ -> 3-Oxooctanoyl-CoA + H+ + NADH | cytosol | 1.1.1.35 | WP_008299275.1 | -
ACACT4r: Acetyl-CoA C-acyltransferase (octanoyl-CoA) (r) | Acetyl-CoA + Octanoyl-CoA (n-C8:0CoA) <-> 3-Oxodecanoyl-CoA + CoA | cytosol | 2.3.1.9 | WP_008298526.1 or WP_008299276.1 or WP_008300326.1 | -
HACD4: 3-hydroxyacyl-CoA dehydrogenase (3-oxodecanoyl-CoA) | 3-Oxodecanoyl-CoA + H+ + NADH <-> (S)-3-Hydroxydecanoyl-CoA + NAD+ | cytosol | 1.1.1.35 | WP_008298546.1 or WP_008300323.1 or WP_035001661.1 | -
ECOAH4: 3-hydroxyacyl-CoA dehydratase (3-hydroxydecanoyl-CoA) | (S)-3-Hydroxydecanoyl-CoA <-> Trans-Dec-2-enoyl-CoA + H2O | cytosol | 4.2.1.74 | WP_008298543.1 or WP_008298544.1 or WP_008298754.1 or WP_008300261.1 or WP_008301166.1 | -
ACOAD4f: Acyl-CoA dehydrogenase (decanoyl-CoA) | Decanoyl-CoA (n-C10:0CoA) + FAD <-> Trans-Dec-2-enoyl-CoA + FADH2 | cytosol | 1.3.99.3 | WP_008299272.1 | -
HACD4i: 3-hydroxyacyl-CoA dehydrogenase (3-oxodecanoyl-CoA) | (S)-3-Hydroxydecanoyl-CoA + NAD+ -> 3-Oxodecanoyl-CoA + H+ + NADH | cytosol | 1.1.1.35 | WP_008299275.1 | -
ACACT6r: Acetyl-CoA C-acyltransferase (dodecanoyl-CoA) (r) | Acetyl-CoA + Dodecanoyl-CoA (n-C12:0CoA) <-> 3-Oxotetradecanoyl-CoA + CoA | cytosol | 2.3.1.9 | WP_008298526.1 or WP_008299276.1 | -
HACD6: 3-hydroxyacyl-CoA dehydrogenase (3-oxotetradecanoyl-CoA) | 3-Oxotetradecanoyl-CoA + H+ + NADH <-> (S)-3-Hydroxytetradecanoyl-CoA + NAD+ | cytosol | 1.1.1.35 | WP_008298546.1 or WP_008300323.1 or WP_035001661.1 | -
ECOAH6: 3-hydroxyacyl-CoA dehydratase (3-hydroxytetradecanoyl-CoA) | (S)-3-Hydroxytetradecanoyl-CoA <-> H2O + Trans-Tetradec-2-enoyl-CoA | cytosol | 4.2.1.74 | WP_008298543.1 or WP_008298544.1 or WP_008298754.1 or WP_008300261.1 or WP_008301166.1 | -
ACOAD6f: Acyl-CoA dehydrogenase (tetradecanoyl-CoA) | FAD + Tetradecanoyl-CoA (n-C14:0CoA) <-> FADH2 + Trans-Tetradec-2-enoyl-CoA | cytosol | 1.3.99.3 | WP_008299272.1 | -
CTECOAI6: 3-cis-2-trans-enoyl-CoA isomerase | Tetradecenoyl-CoA (n-C14:1CoA) <-> Trans-Tetradec-2-enoyl-CoA | cytosol | 5.3.3.8 | WP_008298543.1 or WP_008298544.1 or WP_008298754.1 | -
HACD6i: 3-hydroxyacyl-CoA dehydrogenase (3-oxotetradecanoyl-CoA) | (S)-3-Hydroxytetradecanoyl-CoA + NAD+ -> 3-Oxotetradecanoyl-CoA + H+ + NADH | cytosol | 1.1.1.35 | WP_008299275.1 | -
ACACT7r: Acetyl-CoA C-acyltransferase (tetradecanoyl-CoA) (r) | Acetyl-CoA + Tetradecanoyl-CoA (n-C14:0CoA) <-> 3-Oxohexadecanoyl-CoA + CoA | cytosol | 2.3.1.9 | WP_008298526.1 or WP_008299276.1 or WP_008300326.1 | -
HACD7: 3-hydroxyacyl-CoA dehydrogenase (3-oxohexadecanoyl-CoA) | 3-Oxohexadecanoyl-CoA + H+ + NADH <-> (S)-3-Hydroxyhexadecanoyl-CoA + NAD+ | cytosol | 1.1.1.35 | WP_008298546.1 or WP_008300323.1 or WP_035001661.1 | -
ECOAH7: 3-hydroxyacyl-CoA dehydratase (3-hydroxyhexadecanoyl-CoA) | (S)-3-Hydroxyhexadecanoyl-CoA <-> H2O + Trans-Hexadec-2-enoyl-CoA | cytosol | 4.2.1.74 | WP_008298543.1 or WP_008298544.1 or WP_008298754.1 or WP_008300261.1 or WP_008301166.1 | -
ACOAD7f: Acyl-CoA dehydrogenase (hexadecanoyl-CoA) | FAD + Palmitoyl-CoA (n-C16:0CoA) <-> FADH2 + Trans-Hexadec-2-enoyl-CoA | cytosol | 1.3.99.3 | WP_008299272.1 | -
CTECOAI7: 3-cis-2-trans-enoyl-CoA isomerase | Hexadecenoyl-CoA (n-C16:1CoA) <-> Trans-Hexadec-2-enoyl-CoA | cytosol | 5.3.3.8 | WP_008298543.1 or WP_008298544.1 or WP_008298754.1 | -
HACD7i: 3-hydroxyacyl-CoA dehydrogenase (3-oxohexadecanoyl-CoA) | (S)-3-Hydroxyhexadecanoyl-CoA + NAD+ -> 3-Oxohexadecanoyl-CoA + H+ + NADH | cytosol | 1.1.1.35 | WP_008299275.1 | -
ACCOAC: Acetyl-CoA carboxylase | Acetyl-CoA + ATP + Bicarbonate -> ADP + H+ + Malonyl-CoA + Phosphate | cytosol | 6.4.1.2 | WP_008296962.1 and WP_008298215.1 and WP_008298228.1 and WP_008299727.1 and WP_008299729.1 | -
MCOATA: Malonyl-CoA-ACP transacylase | Acyl carrier protein + Malonyl-CoA <-> CoA + Malonyl-[acyl-carrier protein] | cytosol | 2.3.1.86 | - | -
KAS14: Beta-ketoacyl-ACP synthase | Acetyl-ACP + H+ + Malonyl-[acyl-carrier protein] -> Acyl carrier protein + Acetoacetyl-ACP + CO2 | cytosol | 2.3.1.86 | WP_008296428.1 | -
ACOATA: Acetyl-CoA ACP transacylase | Acyl carrier protein + Acetyl-CoA <-> Acetyl-ACP + CoA | cytosol | 2.3.1.86 | WP_008296428.1 | -
KAS15: Beta-ketoacyl-ACP synthase (2) | Acetyl-CoA + H+ + Malonyl-[acyl-carrier protein] -> Acetoacetyl-ACP + CO2 + CoA | cytosol | 2.3.1.180 | WP_008296428.1 | -
MACPD: Malonyl-ACP decarboxylase | H+ + Malonyl-[acyl-carrier protein] -> Acetyl-ACP + CO2 | cytosol | 4.1.1.87 | WP_008296428.1 | -
ACOAD5f: Acyl-CoA dehydrogenase (dodecanoyl-CoA) | Dodecanoyl-CoA (n-C12:0CoA) + FAD -> Trans-Dodec-2-enoyl-CoA + FADH2 | cytosol | 1.3.99.3 | WP_008299272.1 | -
ECOAH5: 3-hydroxyacyl-CoA dehydratase (3-hydroxydodecanoyl-CoA) | (S)-3-Hydroxydodecanoyl-CoA <-> Trans-Dodec-2-enoyl-CoA + H2O | cytosol | 4.2.1.74 | WP_008298543.1 or WP_008298544.1 or WP_008298754.1 | -
ACOAD8f: Acyl-CoA dehydrogenase (octadecanoyl-CoA) | FAD + Stearoyl-CoA (n-C18:0CoA) <-> FADH2 + Trans-Octadec-2-enoyl-CoA | cytosol | - | WP_008299272.1 | -
CTECOAI8: 3-cis-2-trans-enoyl-CoA isomerase | Octadecenoyl-CoA (n-C18:1CoA) <-> Trans-Octadec-2-enoyl-CoA | cytosol | 5.3.3.8 | WP_008298543.1 or WP_008298544.1 or WP_008298754.1 | -
ECOAH8: 3-hydroxyacyl-CoA dehydratase (3-hydroxyoctadecanoyl-CoA) | (S)-3-Hydroxyoctadecanoyl-CoA <-> H2O + Trans-Octadec-2-enoyl-CoA | cytosol | 4.2.1.134 | WP_008298543.1 or WP_008298544.1 or WP_008298754.1 | -
HACD8: 3-hydroxyacyl-CoA dehydrogenase (3-oxooctadecanoyl-CoA), peroxisomal | 3-Oxooctadecanoyl-CoA + H+ + NADH <-> (S)-3-Hydroxyoctadecanoyl-CoA + NAD+ | cytosol | 1.1.1.35 | WP_008298546.1 or WP_035001661.1 | -
ACACT5r: Acetyl-CoA C-acyltransferase (decanoyl-CoA) (r) | 3-Oxododecanoyl-CoA + CoA -> Acetyl-CoA + Decanoyl-CoA (n-C10:0CoA) | cytosol | 2.3.1.9 | WP_008298526.1 or WP_008299276.1 | -
HACD5: 3-hydroxyacyl-CoA dehydrogenase (3-oxododecanoyl-CoA) | 3-Oxododecanoyl-CoA + H+ + NADH <-> (S)-3-Hydroxydodecanoyl-CoA + NAD+ | cytosol | 1.1.1.35 | WP_008298546.1 or WP_008300323.1 or WP_035001661.1 | -
HACD5i: 3-hydroxyacyl-CoA dehydrogenase (3-oxododecanoyl-CoA) | (S)-3-Hydroxydodecanoyl-CoA + NAD+ -> 3-Oxododecanoyl-CoA + H+ + NADH | cytosol | 1.1.1.35 | WP_008299275.1 | -